Vesicle trafficking > post-Golgi trafficking > vesicle tethering > RAB-GTPase activation > RAB-GTPase-activating protein (RAB-GAP)
Physcomitrium patens, MapMan bin assignment (PLAZA 5.0)

Identifier: 22.3.4.2.1
Parent bin: Vesicle trafficking > post-Golgi trafficking > vesicle tethering > RAB-GTPase activation

Genes assigned to this bin (19):
LOC112273166, LOC112274323, LOC112276916, LOC112278160, LOC112281508, LOC112282445, LOC112282762, LOC112283930, LOC112285148, LOC112285689, LOC112287119, LOC112288970, LOC112290154, LOC112291492, LOC112293710, LOC112295625, Pp3c19_14290, Pp3c19_14410, Pp3c3_9290
